Poly-(R)-3-hydroxybutanoate biosynthesis in Desulfurobacterium thermolithotrophum DSM 11699

Class: Biopolymer metabolism. Proteins placed by automatic annotation (unreviewed entries).

Other members. Genes: Dester_0698 (F0S3C3)
